One subsystem of EMBL GEMs Deinococcus marmoris DSM 12784, a genome-scale metabolic model of Deinococcus marmoris DSM 12784: 12 reactions and 16 genes.
The model file names no subsystems; reactions are grouped by the subsystem or pathway that their identifiers have in BiGG, VMH, KEGG or MetaCyc, so a group may be only a fragment of its pathway.

reaction | equation | compartment | EC | gene rule | PMID
Alanyl aminopeptidase (cys-gly) | Cys-Gly + H2O => L-Cysteine + Glycine | cytosol | 3.4.13.18 | WP_029479766.1 or WP_034413229.1 | -
Cysteine synthase  Thiosulfate | O-Acetyl-L-serine + Reduced thioredoxin + Thiosulfate <=> Acetate + L-Cysteine + H+ + Sulfite + Oxidized thioredoxin | cytosol | 2.5.1.47, 2.5.1.49, 4.2.99.8 | WP_029483885.1 | -
Cysteine Desulfhydrase | L-Cysteine + H2O => Hydrogen sulfide + Ammonium + Pyruvate | cytosol | 4.4.1.8 | WP_029482662.1 | -
Cysteine synthase | O-Acetyl-L-serine + Hydrogen sulfide => Acetate + L-Cysteine + H+ | cytosol | 2.5.1.65 | WP_029483885.1 or WP_029484044.1 | -
Cysteine desulfurase | L-Cysteine => L-Alanine + Sulfur | cytosol | - | WP_029483437.1 | -
Cysteine synthase | O-Acetyl-L-serine + Hydrogen sulfide => Acetate + L-Cysteine | cytosol | 2.5.1.47, 2.5.1.65 | WP_029483885.1 | -
Sulfate adenyltransferase | ATP + GTP + H2O + Sulfate => Adenosine 5'-phosphosulfate + GDP + Phosphate + Diphosphate | cytosol | 2.7.7.4 | WP_029484557.1 | -
Adenylyl-sulfate kinase | Adenosine 5'-phosphosulfate + ATP => ADP + H+ + 3'-Phosphoadenylyl sulfate | cytosol | 2.7.1.25 | WP_029480057.1 or WP_051655146.1 | -
Phosphoadenylyl-sulfate reductase (thioredoxin) | 3'-Phosphoadenylyl sulfate + Reduced thioredoxin => 2 H+ + Adenosine 3',5'-bisphosphate + Sulfite + Oxidized thioredoxin | cytosol | 1.8.4.8 | WP_029480056.1 or WP_029481187.1 or WP_034415464.1 | -
3',5'-bisphosphate nucleotidase | H2O + Adenosine 3',5'-bisphosphate => AMP + Phosphate | cytosol | 3.1.3.7 | WP_029480303.1 or WP_029480367.1 | -
Serine O-acetyltransferase | Acetyl-CoA + L-Serine <=> O-Acetyl-L-serine + CoA | cytosol | 2.3.1.30 | WP_029483017.1 | -
O-acetyl-L-serine sulfhydrylase | O-Acetyl-L-serine + Thiosulfate => Acetate + S-Sulfo-L-cysteine | cytosol | 2.5.1.47 | WP_029483885.1 or WP_034413673.1 | -

Genes: WP_029480057.1, WP_051655146.1, WP_029483885.1, WP_029479766.1, WP_034413229.1, WP_029480303.1, WP_029480367.1, WP_029482662.1, WP_029483437.1, WP_029484044.1, WP_029480056.1, WP_029481187.1, WP_034415464.1, WP_029484557.1, WP_029483017.1, WP_034413673.1

Subsystem: Cysteine Metabolism